trans, trans-farnesyl diphosphate biosynthesis

Organism: Cajanus Cajan
Source: PigeonpeaCyc enzyme list, placed on PMN pathways by enzyme name (computationally predicted pathway/genome database)

Steps:
1. prenyl diphosphate <=> 3-methylbut-3-en-1-yl diphosphate (EC 5.3.3.2; IPPISOM-RXN)
   enzyme: isopentenyl-diphosphate Delta-isomerase, encoded by CAJAN_28361.1, CAJAN_18222.1
2. prenyl diphosphate + 3-methylbut-3-en-1-yl diphosphate => geranyl diphosphate + diphosphate (EC 2.5.1.1; GPPSYN-RXN)
   enzyme: geranyl diphosphate synthase, encoded by CAJAN_39630.1, CAJAN_39633.1, CAJAN_16869.1
3. geranyl diphosphate + 3-methylbut-3-en-1-yl diphosphate => (2E,6E)-farnesyl diphosphate + diphosphate (EC 2.5.1.10; FPPSYN-RXN)
   enzyme: farnesyl diphosphate synthase, encoded by CAJAN_16869.1
   follows step 1

Genes (5): CAJAN_28361.1, CAJAN_18222.1, CAJAN_39630.1, CAJAN_39633.1, CAJAN_16869.1

Identifier: PWY-5123
Synonyms: FPP biosynthesis
Pathway class: All-Trans-Farnesyl-PP-Biosynthesis
Part of: superpathway of geranylgeranyldiphosphate biosynthesis I (via mevalonate); superpathway of geranylgeranyl diphosphate biosynthesis II (via MEP)
Linked pathways: prenyl diphosphate -> methylerythritol phosphate pathway I
Evidence in the reference record: experimental

Summary (from the reference record of this pathway):
General Information: Farnesyl pyrophosphate (FPP) is a crucial compound involved in the biosynthesis of a variety of terpenoids including sesquiterpenoids and sterols. Moreover, FPP is also used in posttranslational modifications of proteins (farnesylation) which is believed to act as a membrane attachment device. The biosynthesis of FPP is largely thought to occur in the cytosol where sesquiterpenoids and sterols are produced. This cytosolic FPP is synthesized from the condensation of DMAPP (dimethylallyl pyrophosphate) and two molecules of IPP (isopentenyl pyrophosphate) originating from the mevalonate pathway I [PMID 16179482, 11289612]. However, FPP is also found in other plant organelles (plastids and mitochondria [PMID 14630967, 16179482]) where IPP and DMAPP may also originate from the methylerythritol phosphate pathway I instead of the mevalonate pathway. The synthesis of FPP is the result of two head-to-tail condensation reactions: first GPP (geranyl pyrophosphate) is formed from the condensation of DMAPP and IPP; another IPP molecule is then added to form FPP.
